EMBL GEMs Izhakiella capsodis N6PO6: Folate Metabolism
Organism: Izhakiella capsodis N6PO6
9 reactions and 10 genes.
The model file names no subsystems; reactions are grouped by the subsystem or pathway that their identifiers have in BiGG, VMH, KEGG or MetaCyc, so a group may be only a fragment of its pathway.

reaction | equation | compartment | EC | gene rule | PMID
GCALDD: Glycolaldehyde dehydrogenase | Glycolaldehyde + H2O + NAD+ => Glycolate + 2 H+ + NADH | cytosol | 1.2.1.21 | WP_092876475.1 | -
FOMETRi: Aminomethyltransferase | 5-Formyltetrahydrofolate + H+ => H2O + 5,10-Methenyltetrahydrofolate | cytosol | 2.1.2.10 | WP_092875651.1 | -
MTHFC: Methenyltetrahydrofolate cyclohydrolase | H2O + 5,10-Methenyltetrahydrofolate <=> 10-Formyltetrahydrofolate + H+ | cytosol | 3.5.4.9 | WP_092877743.1 | -
FTHFD: Formyltetrahydrofolate deformylase | 10-Formyltetrahydrofolate + H2O => Formate + H+ + 5,6,7,8-Tetrahydrofolate | cytosol | 3.5.1.10 | WP_092878409.1 | -
GLYCL: Glycine Cleavage System | Glycine + NAD+ + 5,6,7,8-Tetrahydrofolate => CO2 + 5,10-Methylenetetrahydrofolate + NADH + Ammonium | cytosol | 2.1.2.10 | WP_092875661.1 and WP_092875663.1 and WP_092875665.1 and WP_092876753.1 | -
MTHFD: Methylenetetrahydrofolate dehydrogenase (NADP) | 5,10-Methylenetetrahydrofolate + NADP+ <=> 5,10-Methenyltetrahydrofolate + NADPH | cytosol | 1.5.1.5 | WP_092877743.1 | -
THFAT: Tetrahydrofolate aminomethyltransferase | H2O + 5,10-Methenyltetrahydrofolate => 5-Formyltetrahydrofolate + H+ | cytosol | 2.1.2.10 | WP_092875968.1 | -
MTHFR2: 5,10-methylenetetrahydrofolate reductase (NADH) | 2 H+ + 5,10-Methylenetetrahydrofolate + NADH => 5-Methyltetrahydrofolate + NAD+ | cytosol | 1.5.1.20 | WP_092879223.1 | -
MTHFR2_1: 5,10-methylenetetrahydrofolate reductase (NADH) | H+ + 5,10-Methylenetetrahydrofolate + NADH => 5-Methyltetrahydrofolate + NAD+ | cytosol | 1.5.1.20 | WP_092879223.1 | -

Genes: WP_092875651.1, WP_092878409.1, WP_092876475.1, WP_092875661.1, WP_092875663.1, WP_092875665.1, WP_092876753.1, WP_092877743.1, WP_092879223.1, WP_092875968.1